Gut microbiome atlas model msp_0951: Methane metabolism
Organism: unclassified Alistipes (metagenomic species pangenome msp_0951)
5 reactions.
The model file names no subsystems; reactions are grouped by the subsystem or pathway that their identifiers have in BiGG, VMH, KEGG or MetaCyc, so a group may be only a fragment of its pathway.

reaction | equation | compartment | EC | gene rule | PMID
rxn00377: S-Formylglutathione hydrolase | H2O + S-Formylglutathione => GSH + Formate + H+ | cytosol | 3.1.2.12 | - | -
rxn07189: carbon-monoxide,water:ferredoxin oxidoreductase | H2O + CO + Oxidizedferredoxin <=> CO2 + 3 H+ + Reducedferredoxin | cytosol | 1.2.7.4 | - | -
rxn00545: ATP:D-fructose-6-phosphate 1-phosphotransferase | ATP + D-fructose-6-phosphate => ADP + D-fructose-1,6-bisphosphate | cytosol | 2.7.1.11 | - | -
rxn00549: D-Fructose-1,6-bisphosphate 1-phosphohydrolase | H2O + D-fructose-1,6-bisphosphate => Phosphate + H+ + D-fructose-6-phosphate | cytosol | 3.1.3.11 | - | -
rxn00786: D-Fructose-1,6-bisphosphate D-glyceraldehyde-3-phosphate-lyase | D-fructose-1,6-bisphosphate <=> Glycerone-phosphate + Glyceraldehyde3-phosphate | cytosol | 4.1.2.13 | - | -